Organism: Flagellimonas chongwuensis. Proteins placed by automatic annotation (unreviewed entries).

Sub-pathway: sn-glycerol 3-phosphate from glycerol
Step 1 of 1: glycerol kinase (EC 2.7.1.30). Genes: glpK (GUA46_03660, A0A850NJM5)
  glycerol + ATP = sn-glycerol 3-phosphate + ADP + H(+) [RHEA:21644]

Pathway: glycerol degradation via glycerol kinase pathway (polyol metabolism) in Flagellimonas chongwuensis.
